Organism: Arabidopsis thaliana
Source: MapMan bin assignment (Mercator4 X4, Ensembl Plants 39)

Genes assigned to this bin (3):
- RAN-1 (RAS-related nuclear protein-1)
- RAN2 (RAS-related GTP-binding nuclear protein 2)
- RAN4 (ras-related nuclear protein 4)

MapMan bin: Protein translocation > nucleus > nucleocytoplasmic transport > Ran GTPase
Identifier: 23.5.1.4
Parent bin: Protein translocation > nucleus > nucleocytoplasmic transport
